# Pyrimidine metabolism - Nocardia vulneris
KEGG pathway nvu00240
Organism: Nocardia vulneris (Prokaryotes > Bacteria > Actinomycetota > Nocardia)
Derived from the reference map by orthology, which does not show that the pathway is active here.
Only part of this genome's gene assignments is listed here.
Class: Metabolism > Nucleotide metabolism

[Pyrimidine deoxyribonucleotide biosynthesis, UDP => dTTP (module M00938, complete in this genome)]
1) UDP => dUDP. dUDP + Thioredoxin disulfide + H2O <=> Thioredoxin + UDP (R02018, EC 1.17.4.1). Catalysed by ribonucleoside-diphosphate reductase alpha chain: nrdE (V7968_40155); ribonucleoside-diphosphate reductase beta chain: nrdF (V7968_40055).
2) dUDP <=> dUTP. ATP + dUDP <=> ADP + dUTP (R02331, EC 2.7.4.6). Catalysed by nucleoside-diphosphate kinase: ndk (V7968_16765).
3) dUTP => dUMP. dUTP + H2O <=> dUMP + Diphosphate (R02100, EC 3.6.1.23). Catalysed by dUTP diphosphatase: dut (V7968_37290).
4) dUMP => dTMP. Reaction R02101 or R06613.
5) dTMP => dTDP. ATP + dTMP <=> ADP + dTDP (R02094, EC 2.7.4.9). Catalysed by dTMP kinase: V7968_42825.
6) dTDP <=> dTTP. ATP + dTDP <=> ADP + dTTP (R02093, EC 2.7.4.6). Catalysed by nucleoside-diphosphate kinase: ndk.

[Deoxyribonucleotide biosynthesis, ADP/GDP/CDP/UDP => dATP/dGTP/dCTP/dUTP (module M00053, complete in this genome)]
1) ADP => dADP. dADP + Thioredoxin disulfide + H2O <=> Thioredoxin + ADP (R02017, EC 1.17.4.1). Catalysed by ribonucleoside-diphosphate reductase alpha chain: nrdE; ribonucleoside-diphosphate reductase beta chain: nrdF.
2) dADP => dATP. ATP + dADP <=> ADP + dATP (R01137, EC 2.7.4.6). Catalysed by nucleoside-diphosphate kinase: ndk.
3) New starting compound: GDP => dGDP. dGDP + Thioredoxin disulfide + H2O <=> GDP + Thioredoxin (R02019, EC 1.17.4.1). Catalysed by ribonucleoside-diphosphate reductase alpha chain: nrdE; ribonucleoside-diphosphate reductase beta chain: nrdF.
4) dGDP => dGTP. ATP + dGDP <=> ADP + dGTP (R01857, EC 2.7.4.6). Catalysed by nucleoside-diphosphate kinase: ndk.
5) New starting compound: CDP => dCDP. dCDP + Thioredoxin disulfide + H2O <=> Thioredoxin + CDP (R02024, EC 1.17.4.1). Catalysed by ribonucleoside-diphosphate reductase alpha chain: nrdE; ribonucleoside-diphosphate reductase beta chain: nrdF.
6) dCDP <=> dCTP. ATP + dCDP <=> ADP + dCTP (R02326, EC 2.7.4.6). Catalysed by nucleoside-diphosphate kinase: ndk.
7) New starting compound: UDP => dUDP. Reaction R02018 (nrdE, nrdF), as in step 1 of module M00938.
8) dUDP <=> dUTP. Reaction R02331 (ndk), as in step 2 of module M00938.

[Pyrimidine ribonucleotide biosynthesis, UMP => UDP/UTP,CDP/CTP (module M00052, partly present)]
1) UMP <=> UDP. ATP + UMP <=> ADP + UDP (R00158, EC 2.7.4.22). Catalysed by uridylate kinase: pyrH (V7968_38865).
2) UDP <=> UTP. ATP + UDP <=> ADP + UTP (R00156, EC 2.7.4.6). Catalysed by nucleoside-diphosphate kinase: ndk.
3) UTP => CTP. Reaction R00571 or R00573.
4) CTP <=> CDP. ATP + CDP <=> ADP + CTP (R00570, EC 2.7.4.6). Catalysed by nucleoside-diphosphate kinase: ndk.

[Further reactions]
5,6-Dihydrouracil <=> 3-Ureidopropionate. 5,6-Dihydrouracil + H2O <=> 3-Ureidopropionate (R02269, EC 3.5.2.2). Catalysed by dihydropyrimidinase: hydA (V7968_34570).
(R)-5,6-Dihydrothymine <=> (R)-3-Ureidoisobutyrate. (R)-5,6-Dihydrothymine + H2O <=> (R)-3-Ureidoisobutyrate (R03055, EC 3.5.2.2). Catalysed by dihydropyrimidinase: hydA.
L-Glutamine => Carbamoyl phosphate. 2 ATP + L-Glutamine + HCO3- + H2O <=> 2 ADP + Orthophosphate + L-Glutamate + Carbamoyl phosphate (R00575, EC 6.3.5.5). Catalysed by carbamoyl-phosphate synthase large subunit: carB (V7968_36055); carbamoyl-phosphate synthase small subunit: carA (V7968_36060).
Orotate + 5-Phospho-alpha-D-ribose 1-diphosphate <=> Orotidine 5'-phosphate. Orotidine 5'-phosphate + Diphosphate <=> Orotate + 5-Phospho-alpha-D-ribose 1-diphosphate (R01870, EC 2.4.2.10). Catalysed by orotate phosphoribosyltransferase: pyrE (V7968_05440).
Orotidine 5'-phosphate => UMP. Orotidine 5'-phosphate <=> UMP + CO2 (R00965, EC 4.1.1.23). Catalysed by orotidine-5'-phosphate decarboxylase: pyrF (V7968_36050).
Uracil => UMP. UMP + Diphosphate <=> Uracil + 5-Phospho-alpha-D-ribose 1-diphosphate (R00966, EC 2.4.2.9). Catalysed by uracil phosphoribosyltransferase: upp (V7968_12840); pyrimidine operon attenuation protein / uracil phosphoribosyltransferase: pyrR (V7968_36080).
dUMP => dUDP. ATP + dUMP <=> ADP + dUDP (R02098, EC 2.7.4.9). Catalysed by dTMP kinase: V7968_42825.
CMP <=> CDP. ATP + CMP <=> ADP + CDP (R00512, EC 2.7.4.25). Catalysed by CMP/dCMP kinase: cmk (V7968_21540).
dCMP <=> dCDP. ATP + dCMP <=> ADP + dCDP (R01665, EC 2.7.4.25). Catalysed by CMP/dCMP kinase: cmk.
2'-Deoxy-5-hydroxymethylcytidine-5'-diphosphate => 2'-Deoxy-5-hydroxymethylcytidine-5'-triphosphate. 2'-Deoxy-5-hydroxymethylcytidine-5'-diphosphate + ATP <=> 2'-Deoxy-5-hydroxymethylcytidine-5'-triphosphate + ADP (R00139, EC 2.7.4.6). Catalysed by nucleoside-diphosphate kinase: ndk.
dCTP => dUTP. dCTP + H2O <=> dUTP + Ammonia (R02325, EC 3.5.4.13). Catalysed by dCTP deaminase: dcd (V7968_05675).

[Modules complete in this genome]
Deoxyribonucleotide biosynthesis, ADP/GDP/CDP/UDP => dATP/dGTP/dCTP/dUTP (M00053)
Pyrimidine deoxyribonucleotide biosynthesis, UDP => dTTP (M00938)
